Polyketide sugar unit biosynthesis in Halovivax ruber (strain DSM 18193 / JCM 13892 / XH-70)
Subsystem of Path2Models BMID000000142256, a genome-scale metabolic model of Halovivax ruber (strain DSM 18193 / JCM 13892 / XH-70). It holds 2 reactions and 5 genes.
The model assigns no subsystems; reactions are grouped by the KEGG pathway of their KEGG reaction, so a group may be only a fragment of its pathway. Arrows are two-way because the pipeline did not curate directions.

1. dTDPglucose 4,6-hydro-lyase (MNXR5009_i), EC 4.2.1.46
   H2O + dTDP-4-dehydro-6-deoxy-alpha-D-glucose ⇌ dTDP-alpha-D-glucose  (intracellular)
   Genes: HALRU_RS04905 [Halru_1013]

2. dTTP:alpha-D-glucose-1-phosphate thymidylyltransferase (MNXR31449_i), EC 2.7.7.24, 2.7.7.33
   H(+) + diphosphate(3-) + dTDP-alpha-D-glucose ⇌ H(+) + dTTP(3-) + alpha-D-glucose 1-phosphate(2-)  (intracellular)
   Genes: HALRU_RS04975 [Halru_1028] or aglF [Halru_1031] or HALRU_RS05865 [Halru_1210] or HALRU_RS13945 [Halru_2871]